Organism: Utricularia gibba
Source: MapMan bin assignment (PLAZA 5.0)

Genes assigned to this bin (1):
- unitig_8.g4963

MapMan bin: RNA processing > pre-mRNA splicing > spliceosome-associated non-snRNP MOS4-associated complex (MAC) > associated components > component Bud31
Identifier: 16.2.5.2.9
Parent bin: RNA processing > pre-mRNA splicing > spliceosome-associated non-snRNP MOS4-associated complex (MAC) > associated components
